# Cadmium Induces DNA Synthesis and Proliferation in Macrophages (SMP0108212, PW109254)

Organism: Bos taurus
Category: Protein Pathway / Immunological; Disease; Gene Regulatory; Cellular Response
Propagated by homology from SMP0063805

## Steps
1. phosphatidylinositol 4,5-bisphosphate => inositol 1,4,5-trisphosphate + Diacylglycerol; in Cytoplasm

## Regulation
1-phosphatidylinositol 4,5-bisphosphate phosphodiesterase beta1 activates (+) phosphatidylinositol 4,5-bisphosphate
Diacylglycerol activates (+) Inositol 1,4,5-trisphosphate receptor type 1 (ITPR1)
Inositol 1,4,5-trisphosphate receptor type 1 (ITPR1) activates (+) Calcium
Protein kinase C complex activates (+) Protein kinase C complex
Protein kinase C complex (PRKCA, PRKCB) activates (+) NFKBIA, NFKB1, RELA complex (NFKBIZ, RELA)
NFKBIA, NFKB1, RELA complex (NFKBIZ, RELA) activates (+) NFKB1,RELA complex (NFKBIZ, RELA)
NFKBIA, NFKB1, RELA complex (NFKBIZ, RELA) activates (+) NF-kappa-B inhibitor alpha
RAF proto-oncogene serine/threonine-protein kinase (RAF1)s activates (+) Dual specificity mitogen-activated protein kinase kinase 1
GTPase HRas with GTP activates (+) RAF proto-oncogene serine/threonine-protein kinase (RAF1)s
Nuclear factor NF-kappa-B p105 subunit with GDP and P activates (+) GTPase HRas with GTP
Protein kinase C complex (PRKCA, PRKCB) activates (+) Nuclear factor NF-kappa-B p105 subunit with GDP and P
Cadmium activates (+) Voltage-dependent L-type calcium channel
Voltage-dependent L-type calcium channel activates (+) Cadmium
Calcium activates (+) Nuclear factor NF-kappa-B p105 subunit with GDP and P
Dual specificity mitogen-activated protein kinase kinase 1 activates (+) Mitogen-activated protein kinase

## Proteins
Mitogen-activated protein kinase 1 (MAPK1, A2VE60); Inositol 1,4,5-trisphosphate receptor type 1 (ITPR1, Q7M2U0); 1-phosphatidylinositol 4,5-bisphosphate phosphodiesterase beta-1 (PLCB1, P10894); Ras-related protein Rap-1b (RAP1B, Q3T0M4); Protein kinase C alpha type (PRKCA, P04409); NF-kappa-B inhibitor zeta (NFKBIZ, A7Z059); RAF proto-oncogene serine/threonine-protein kinase (RAF1, A7YY51); NF-kappaB transcription factor p65 subunit (RELA, A1XG22); Protein kinase C beta type (PRKCB, A5D7N0); Dual specificity mitogen-activated protein kinase kinase 6 (MAP2K6, Q5E9X2)

## Metabolites
Cadmium; Calcium; Diacylglycerol; inositol 1,4,5-trisphosphate; phosphatidylinositol 4,5-bisphosphate

## Summary
Cadmium (Cd(2+)) exposure increases the risk of cancer in humans and animals. Humans may come into contact with cadmium when smoking and ingesting contaminated food. This will increase the risk of lung cancer and prostate cancer. In the millimolar range, cadmium will inhibit cell growth. Cadmium induces DNA synthesis and proliferation and affects signal transduction and mobilization in macrophages. At micromolar concentrations, cadmium significantly increased cell division as judged by thymidine uptake and cell counts. Activating this pathway will increase the availability of the transcription factor NF(kappa)B and will activate the early genes c-fos and c-myc.

## References
PMID 3755547, PMID 3045562, PMID 8349635, PMID 3755548, PMID 15010226, PMID 17306370, PMID 19393038, PMID 2105724, PMID 16305752, PMID 11584008, PMID 2174422, PMID 10724174